Cellulose degradation in Aspergillus turcosus

Class: Glycan metabolism. Proteins placed by automatic annotation (unreviewed entries).

Other members. Genes: CFD26_104132 (A0A229X5U8), CFD26_103163 (A0A3R7F2R0), CFD26_106718 (A0A421D4H6), CFD26_108028 (A0A421DAL9)
